Organism: Methylorubrum populi BJ001. Proteins placed by automatic annotation (unreviewed entries).

Sub-pathway: CO(2) and NH(3) from urea (urease route)
Step 1 of 1: urease (EC 3.5.1.5). Genes: ureB (Mpop_5113, B1Z8Q7), ureC (Mpop_5114, B1Z8Q8), Mpop_1135 (B1ZBW4), ureC (Mpop_1136, B1ZBW5), ureC (Mpop_3205, B1ZHN9), ureB (Mpop_3208, B1ZHP2)
  urea + 2 H2O + H(+) = hydrogencarbonate + 2 NH4(+) [RHEA:20557]

Pathway: urea degradation (nitrogen metabolism) in Methylorubrum populi BJ001.
